Coenzyme metabolism > prenylquinone biosynthesis > ubiquinone biosynthesis > hexaprenyldihydroxybenzoate O-methyltransferase (COQ3)
Tripterygium wilfordii, MapMan bin assignment (PLAZA 5.0)

Identifier: 7.8.3.2
Parent bin: Coenzyme metabolism > prenylquinone biosynthesis > ubiquinone biosynthesis

Genes assigned to this bin (1):
- TWI60G0341
